Organism: Nocardia farcinica IFM 10152. Proteins placed by automatic annotation (unreviewed entries).

Member: 3-hydroxyacyl-CoA dehydrogenase (EC 1.1.1.35). Genes: fadB (NFA_2860, Q5Z363)
  a (3S)-3-hydroxyacyl-CoA + NAD(+) = a 3-oxoacyl-CoA + NADH + H(+) [RHEA:22432]
Other members. Genes: echA1 (NFA_3830, Q5Z2W6)

Pathway: fatty acid beta-oxidation (lipid metabolism) in Nocardia farcinica IFM 10152.
